# Mycolic acid biosynthesis - Pradoshia sp. D12
KEGG pathway prd00074
Organism: Pradoshia sp. D12 (Prokaryotes > Bacteria > Bacilli > Pradoshia)
Derived from the reference map by orthology, which does not show that the pathway is active here.
Class: Metabolism > Lipid metabolism

Mycolic acids are alpha-alkyl, beta-hydroxy long-chain fatty acids, which are essential components of the cell walls of mycobacteria and related bacteria such as Nocardia and Rhodococcus. The structures of mycolic acids are composed of a meromycolic chain and an alpha-branch. Functional groups and carbon chain lengths vary depending on the genus, species and strain levels of bacteria. Corynebacteria also synthesize mycolic acids, called corynomycolic acids, which are shorter and less modified than mycobacterial mycolic acids. In mycobacteria, the biosynthetic pathway starts with de novo synthesis and elongation of fatty acids by FAS I and FAS II, respectively. FAS II products undergo further elongation, desaturation and modification to produce meromycolic acids, while carboxylation of very-long-chain acyl-CoA further elongated by FAS I yields carboxyacyl-CoA (alpha-branch). Mycolic beta-ketoester formed by condensation of the activated meromycolic chain and the carboxylated acyl chain, upon reduction, leads to the mature mycolate, TMM (trehalose monomycolate). Mycolyltransferase (Ag85) then catalyzes the transfer of a mycolate from TMM to the cell wall arabinogalactan and to other TMMs to form mAGP and TDM (trehalose dimycolate), respectively.

Reactions:
* Malonyl-CoA + Acyl-carrier protein => Malonyl-[acyl-carrier protein]. Malonyl-CoA + Acyl-carrier protein <=> CoA + Malonyl-[acyl-carrier protein] (R01626, EC 2.3.1.39). Catalysed by [acyl-carrier-protein] S-malonyltransferase: fabD (F7984_06645).
* Apo-[acyl-carrier protein] => Acyl-carrier protein. CoA + Apo-[acyl-carrier protein] <=> Adenosine 3',5'-bisphosphate + Acyl-carrier protein (R01625, EC 2.7.8.7). Catalysed by holo-[acyl-carrier protein] synthase: F7984_01250.

Other genes on the map:
* F7984_06655: acyl carrier protein [K02078]
